Porphyrin metabolism - Virgibacillus dokdonensis
KEGG pathway vpn00860
Organism: Virgibacillus dokdonensis (Prokaryotes > Bacteria > Bacilli > Virgibacillus)
Derived from the reference map by orthology, which does not show that the pathway is active here.
Class: Metabolism > Metabolism of cofactors and vitamins

[Heme biosynthesis, bacteria, glutamyl-tRNA => coproporphyrin III => heme (module M00926, complete in this genome)]
1. L-Glutamyl-tRNA(Glu) => (S)-4-Amino-5-oxopentanoate. L-Glutamyl-tRNA(Glu) + NADPH + H+ <=> (S)-4-Amino-5-oxopentanoate + tRNA(Glu) + NADP+ (R04109, EC 1.2.1.70). Catalysed by glutamyl-tRNA reductase: hemA (A21D_03075).
2. (S)-4-Amino-5-oxopentanoate => 5-Aminolevulinate. 5-Aminolevulinate <=> (S)-4-Amino-5-oxopentanoate (R02272, EC 5.4.3.8). Catalysed by glutamate-1-semialdehyde 2,1-aminomutase: hemL1 (A21D_02391), hemL (A21D_03080).
3. 5-Aminolevulinate => Porphobilinogen. 2 5-Aminolevulinate <=> Porphobilinogen + 2 H2O (R00036, EC 4.2.1.24). Catalysed by porphobilinogen synthase: hemB (A21D_03079).
4. Porphobilinogen => Hydroxymethylbilane. 4 Porphobilinogen + H2O <=> Hydroxymethylbilane + 4 Ammonia (R00084, EC 2.5.1.61). Catalysed by hydroxymethylbilane synthase: hemC (A21D_03077).
5. Hydroxymethylbilane => Uroporphyrinogen III. Hydroxymethylbilane <=> Uroporphyrinogen III + H2O (R03165, EC 4.2.1.75). Catalysed by uroporphyrinogen-III synthase: A21D_01520, A21D_03078.
6. Uroporphyrinogen III => Coproporphyrinogen III. Uroporphyrinogen III <=> Coproporphyrinogen III + 4 CO2 (R03197, EC 4.1.1.37). Catalysed by uroporphyrinogen decarboxylase: hemE (A21D_02697).
7. Coproporphyrinogen III => Coproporphyrin III. Coproporphyrinogen III + 3 Oxygen <=> Coproporphyrin III + 3 Hydrogen peroxide (R04178, EC 1.3.3.15). Catalysed by protoporphyrinogen/coproporphyrinogen III oxidase: hemY (A21D_02699).
8. Coproporphyrin III => Fe-coproporphyrin III. Fe-coproporphyrin III + 2 H+ <=> Coproporphyrin III + Fe2+ (R11329, EC 4.99.1.9). Catalysed by protoporphyrin/coproporphyrin ferrochelatase: hemH (A21D_02698).
9. Fe-coproporphyrin III => Heme. Fe-coproporphyrin III + 2 Hydrogen peroxide <=> Heme + 2 CO2 + 4 H2O (R11522, EC 1.3.98.5). Catalysed by hydrogen peroxide-dependent heme synthase: A21D_00986.

[Siroheme biosynthesis, glutamyl-tRNA => siroheme (module M00846, complete in this genome)]
1. L-Glutamyl-tRNA(Glu) => (S)-4-Amino-5-oxopentanoate. Reaction R04109 (hemA), as in step 1 of module M00926.
2. (S)-4-Amino-5-oxopentanoate => 5-Aminolevulinate. Reaction R02272 (hemL1, hemL), as in step 2 of module M00926.
3. 5-Aminolevulinate => Porphobilinogen. Reaction R00036 (hemB), as in step 3 of module M00926.
4. Porphobilinogen => Hydroxymethylbilane. Reaction R00084 (hemC), as in step 4 of module M00926.
5. Hydroxymethylbilane => Uroporphyrinogen III. Reaction R03165 (A21D_01520, A21D_03078), as in step 5 of module M00926.
6. Uroporphyrinogen III => Precorrin 2. 2 S-Adenosyl-L-methionine + Uroporphyrinogen III <=> 2 S-Adenosyl-L-homocysteine + Precorrin 2 (R03194, EC 2.1.1.107). Catalysed by uroporphyrin-III C-methyltransferase: sumT (A21D_01517).
7. Precorrin 2 => Sirohydrochlorin. Precorrin 2 + NAD+ <=> Sirohydrochlorin + NADH + H+ (R03947, EC 1.3.1.76). Catalysed by precorrin-2 dehydrogenase: sirC (A21D_01519).
8. Sirohydrochlorin => Siroheme. Siroheme + 2 H+ <=> Fe2+ + Sirohydrochlorin (R02864, EC 4.99.1.4). Catalysed by sirohydrochlorin ferrochelatase: sirB (A21D_01518).

[Heme biosynthesis, plants and bacteria, glutamate => heme (module M00121, partly present)]
1. L-Glutamate => L-Glutamyl-tRNA(Glu). Reaction R05578. No gene is listed for this step.
2. L-Glutamyl-tRNA(Glu) => (S)-4-Amino-5-oxopentanoate. Reaction R04109 (hemA), as in step 1 of module M00926.
3. (S)-4-Amino-5-oxopentanoate => 5-Aminolevulinate. Reaction R02272 (hemL1, hemL), as in step 2 of module M00926.
4. 5-Aminolevulinate => Porphobilinogen. Reaction R00036 (hemB), as in step 3 of module M00926.
5. Porphobilinogen => Hydroxymethylbilane. Reaction R00084 (hemC), as in step 4 of module M00926.
6. Hydroxymethylbilane => Uroporphyrinogen III. Reaction R03165 (A21D_01520, A21D_03078), as in step 5 of module M00926.
7. Uroporphyrinogen III => Coproporphyrinogen III. Reaction R03197 (hemE), as in step 6 of module M00926.
8. Coproporphyrinogen III => Protoporphyrinogen IX. Reaction R03220 or R06895. No gene is listed for this step.
9. Protoporphyrinogen IX => Protoporphyrin. Protoporphyrinogen IX + 3 Oxygen <=> Protoporphyrin + 3 Hydrogen peroxide (R03222, EC 1.3.3.4). Catalysed by protoporphyrinogen/coproporphyrinogen III oxidase: hemY.
10. Protoporphyrin => Heme. Protoporphyrin + Fe2+ <=> Heme + 2 H+ (R00310, EC 4.98.1.1). Catalysed by protoporphyrin/coproporphyrin ferrochelatase: hemH.

[Further reactions]
* Cob(II)yrinate a,c diamide => Adenosyl cobyrinate a,c diamide. 2 ATP + 2 Cob(II)yrinate a,c diamide + [Reduced NADPH---hemoprotein reductase] <=> 2 Triphosphate + 2 Adenosyl cobyrinate a,c diamide + [Oxidized NADPH---hemoprotein reductase] (R12184, EC 2.5.1.17). Catalysed by cob(I)alamin adenosyltransferase: yvqK (A21D_02398).
* Cob(I)yrinate a,c diamide => Adenosyl cobyrinate a,c diamide. Cob(I)yrinate a,c diamide + ATP <=> Adenosyl cobyrinate a,c diamide + Triphosphate (R05220, EC 2.5.1.17). Catalysed by cob(I)alamin adenosyltransferase: yvqK.
* Uroporphyrinogen I => Coproporphyrinogen I. Uroporphyrinogen I <=> Coproporphyrinogen I + 4 CO2 (R04972, EC 4.1.1.37). Catalysed by uroporphyrinogen decarboxylase: hemE.
* Fe2+ => Fe3+. Oxygen + 4 Fe2+ + 4 H+ <=> 4 Fe3+ + 2 H2O (R00078, EC 1.16.3.1). Catalysed by bacterioferritin: A21D_02686.
* Heme => Heme O. Heme + H2O + trans,trans-Farnesyl diphosphate <=> Heme O + Diphosphate (R07411, EC 2.5.1.141). Catalysed by heme o synthase: ctaB2_1 (A21D_01945), ctaB2_2 (A21D_03771).
* Heme O => Heme A. Heme O + H2O + 2 Acceptor <=> Heme A + 2 Reduced acceptor (R07412, EC 1.17.99.9). Catalysed by heme a synthase: ctaA (A21D_03772).
* Heme => 5-Oxo-delta-bilirubin + Fe2+. Heme + 5 Reduced acceptor + 4 Oxygen <=> 5-Oxo-delta-bilirubin + Fe2+ + Formaldehyde + 5 Acceptor + 4 H2O (R10468, EC 1.14.99.48). Catalysed by heme oxygenase (staphylobilin-producing): isdG (A21D_01200).
* Cob(I)alamin => Cobamide coenzyme. ATP + Cob(I)alamin <=> Triphosphate + Cobamide coenzyme (R01492, EC 2.5.1.17). Catalysed by cob(I)alamin adenosyltransferase: yvqK.
* Cobinamide => Adenosyl cobinamide. ATP + Cobinamide <=> Triphosphate + Adenosyl cobinamide (R07268, EC 2.5.1.17). Catalysed by cob(I)alamin adenosyltransferase: yvqK.

[Modules complete in this genome]
* Siroheme biosynthesis, glutamyl-tRNA => siroheme (M00846)
* Heme biosynthesis, bacteria, glutamyl-tRNA => coproporphyrin III => heme (M00926)
